Pathway: Vitamin B6 metabolism - Erysipelotrichaceae bacterium I46
KEGG pathway erb00750
Organism: Erysipelotrichaceae bacterium I46 (Prokaryotes > Bacteria > other Bacillota > unclassified Erysipelotrichaceae)
Derived from the reference map by orthology, which does not show that the pathway is active here.
Class: Metabolism > Metabolism of cofactors and vitamins

## Reactions
2-Oxo-3-hydroxy-4-phosphobutanoate <=> O-Phospho-4-hydroxy-L-threonine. O-Phospho-4-hydroxy-L-threonine + 2-Oxoglutarate <=> 2-Oxo-3-hydroxy-4-phosphobutanoate + L-Glutamate (R05085, EC 2.6.1.52). Catalysed by phosphoserine aminotransferase: A4V01_18065.
O-Phospho-4-hydroxy-L-threonine => 4-Hydroxy-L-threonine. O-Phospho-4-hydroxy-L-threonine + H2O <=> 4-Hydroxy-L-threonine + Orthophosphate (R05086, EC 4.2.3.1). Catalysed by threonine synthase: A4V01_19065.
